EMBL GEMs Marinitoga piezophila KA3: Purine and Pyrimidine Biosynthesis
Organism: Marinitoga piezophila KA3
22 reactions and 20 genes.
The model file names no subsystems; reactions are grouped by the subsystem or pathway that their identifiers have in BiGG, VMH, KEGG or MetaCyc, so a group may be only a fragment of its pathway.

reaction | equation | compartment | EC | gene rule | PMID
ADSS: Adenylosuccinate synthase | L-Aspartate + GTP + IMP -> N6-(1,2-Dicarboxyethyl)-AMP + GDP + 2 H+ + Phosphate | cytosol | 6.3.4.4 | WP_014296466.1 | -
ADSL1r: Adenylsuccinate lyase | N6-(1,2-Dicarboxyethyl)-AMP <-> AMP + Fumarate | cytosol | 4.3.2.2 | WP_014297058.1 | -
ADSL2r: Adenylosuccinate lyase | (S)-2-[5-Amino-1-(5-phospho-D-ribosyl)imidazole-4-carboxamido]succinate <-> 5-Amino-1-(5-Phospho-D-ribosyl)imidazole-4-carboxamide + Fumarate | cytosol | 4.3.2.2 | WP_014297058.1 | -
AICART: Phosphoribosylaminoimidazolecarboxamide formyltransferase | 10-Formyltetrahydrofolate + 5-Amino-1-(5-Phospho-D-ribosyl)imidazole-4-carboxamide <-> 5-Formamido-1-(5-phospho-D-ribosyl)imidazole-4-carboxamide + 5,6,7,8-Tetrahydrofolate | cytosol | 2.1.2.3 | WP_014295902.1 | -
IMPC: IMP cyclohydrolase | H2O + IMP <-> 5-Formamido-1-(5-phospho-D-ribosyl)imidazole-4-carboxamide | cytosol | 3.5.4.10 | WP_014295902.1 | -
GARFT: Phosphoribosylglycinamide formyltransferase | 10-Formyltetrahydrofolate + N1-(5-Phospho-D-ribosyl)glycinamide <-> N2-Formyl-N1-(5-phospho-D-ribosyl)glycinamide + H+ + 5,6,7,8-Tetrahydrofolate | cytosol | 2.1.2.2 | WP_014295901.1 | -
PRFGS: Phosphoribosylformylglycinamidine synthase | ATP + N2-Formyl-N1-(5-phospho-D-ribosyl)glycinamide + L-Glutamine + H2O -> ADP + 2-(Formamido)-N1-(5-phospho-D-ribosyl)acetamidine + L-Glutamate + H+ + Phosphate | cytosol | 6.3.5.3 | WP_014295897.1 or WP_014295898.1 | -
PRAIS: Phosphoribosylaminoimidazole synthase | ATP + 2-(Formamido)-N1-(5-phospho-D-ribosyl)acetamidine -> ADP + 5-amino-1-(5-phospho-D-ribosyl)imidazole + 2 H+ + Phosphate | cytosol | 6.3.3.1 | WP_014295900.1 | -
AIRC2: Phosphoribosylaminoimidazole carboxylase | 5-amino-1-(5-phospho-D-ribosyl)imidazole + ATP + Bicarbonate -> 5-phosphoribosyl-5-carboxyaminoimidazole + ADP + H+ + Phosphate | cytosol | 6.3.4.18 | WP_014295894.1 | -
AIRC3: Phosphoribosylaminoimidazole carboxylase (mutase rxn) | 5-amino-1-(5-phospho-D-ribosyl)imidazole-4-carboxylate <-> 5-phosphoribosyl-5-carboxyaminoimidazole | cytosol | 5.4.99.18 | WP_014295894.1 | -
ASPCT: Aspartate carbamoyltransferase | L-Aspartate + Carbamoyl phosphate -> N-Carbamoyl-L-aspartate + H+ + Phosphate | cytosol | 2.1.3.2 | WP_041638731.1 | -
DHORTS: Dihydroorotase | (S)-Dihydroorotate + H2O <-> N-Carbamoyl-L-aspartate + H+ | cytosol | 3.5.2.3 | WP_083635624.1 | -
CTPS2: CTP synthase (glutamine) | ATP + L-Glutamine + H2O + UTP -> ADP + CTP + L-Glutamate + 2 H+ + Phosphate | cytosol | 6.3.4.2 | WP_014296161.1 | -
DHORD5: Dihydroorotic acid (menaquinone-8) | (S)-Dihydroorotate + Menaquinone 8 -> Menaquinol 8 + Orotate | cytosol | - | WP_014295890.1 and WP_083635623.1 | -
ORPT: Orotate phosphoribosyltransferase | Orotidine 5'-phosphate + Diphosphate <-> Orotate + 5-Phospho-alpha-D-ribose 1-diphosphate | cytosol | 2.4.2.10 | WP_014295888.1 | -
GLUPRT: Glutamine phosphoribosyldiphosphate amidotransferase | L-Glutamine + H2O + 5-Phospho-alpha-D-ribose 1-diphosphate -> L-Glutamate + Diphosphate + 5-Phospho-beta-D-ribosylamine | cytosol | 2.4.2.14 | WP_014295899.1 | -
PRAGSr: Phosphoribosylglycinamide synthase | ATP + Glycine + 5-Phospho-beta-D-ribosylamine <-> ADP + N1-(5-Phospho-D-ribosyl)glycinamide + H+ + Phosphate | cytosol | 6.3.4.13 | WP_014295903.1 | -
DHORDi: Dihydoorotic acid dehydrogenase  irreversible | (S)-Dihydroorotate + O2 -> Hydrogen peroxide + Orotate | cytosol | 1.3.99.11 | WP_014295890.1 and WP_083635623.1 | -
IMPD: IMP dehydrogenase | H2O + IMP + NAD+ -> H+ + NADH + Xanthosine 5'-phosphate | cytosol | 1.1.1.205 | WP_014296048.1 | -
GMPS2: GMP synthase | ATP + L-Glutamine + H2O + Xanthosine 5'-phosphate -> AMP + L-Glutamate + GMP + 2 H+ + Diphosphate | cytosol | 6.3.5.2 | WP_014296047.1 | -
OMPDC: Orotidine-5'-phosphate decarboxylase | H+ + Orotidine 5'-phosphate -> CO2 + UMP | cytosol | 4.1.1.23 | WP_014295889.1 | -
PRASCSi: Phosphoribosylaminoimidazolesuccinocarboxamide synthase | 5-amino-1-(5-phospho-D-ribosyl)imidazole-4-carboxylate + L-Aspartate + ATP -> (S)-2-[5-Amino-1-(5-phospho-D-ribosyl)imidazole-4-carboxamido]succinate + ADP + H+ + Phosphate | cytosol | 6.3.2.6 | WP_041638732.1 | -